Organism: Capnocytophaga canimorsus Cc5. Proteins placed by automatic annotation (unreviewed entries).

Sub-pathway: D-glyceraldehyde 3-phosphate and acetaldehyde from 2-deoxy-alpha-D-ribose 1-phosphate
Step 2 of 2: deoxyribose-phosphate aldolase (EC 4.1.2.4). Genes: deoC (Ccan_11140, F9YVR6)
  2-deoxy-D-ribose 5-phosphate = D-glyceraldehyde 3-phosphate + acetaldehyde [RHEA:12821]

Pathway: 2-deoxy-D-ribose 1-phosphate degradation (carbohydrate degradation) in Capnocytophaga canimorsus Cc5.
